Pathway: RNA degradation - Flavobacterium adiutor
KEGG pathway fadi03018
Organism: Flavobacterium adiutor (Prokaryotes > Bacteria > Bacteroidota > Flavobacterium)
Projected from a reference pathway through KEGG orthologs, so not all of it need apply to this organism.
Only part of this genome's gene assignments is listed here.
Class: Genetic Information Processing > Folding, sorting and degradation

[Genes]
- pfkA (ACNC7R_08645): 6-phosphofructokinase 1 [K00850; EC 2.7.1.11]
- ppk1 (ACNC7R_08905): polyphosphate kinase [K00937; EC 2.7.4.1]
- rho (ACNC7R_08040): transcription termination factor Rho [K03628]
- dnaK (ACNC7R_13195): molecular chaperone DnaK [K04043]
- groL (ACNC7R_17800): chaperonin GroEL [K04077; EC 5.6.1.7]
